Pathway: Alanine, aspartate and glutamate metabolism - Sulfitobacter donghicola
KEGG pathway sdo00250
Organism: Sulfitobacter donghicola (Prokaryotes > Bacteria > Alphaproteobacteria > Sulfitobacter)
The steps and any description are KEGG's general ones. This genome's genes are matched to them by orthology.
Class: Metabolism > Amino acid metabolism

Reactions:
  4-Aminobutanoate <=> Succinate semialdehyde. 4-Aminobutanoate + 2-Oxoglutarate <=> Succinate semialdehyde + L-Glutamate (R01648, EC 2.6.1.19). Catalysed by 4-aminobutyrate aminotransferase: SD1155_02775.
  L-Glutamate <=> Ammonia + 2-Oxoglutarate. L-Glutamate + NAD+ + H2O <=> 2-Oxoglutarate + Ammonia + NADH + H+ (R00243, EC 1.4.1.2). Catalysed by glutamate dehydrogenase: SD1155_07155.
  L-Glutamate <=> Ammonia + 2-Oxoglutarate. L-Glutamate + NADP+ + H2O <=> 2-Oxoglutarate + Ammonia + NADPH + H+ (R00248, EC 1.4.1.13). Catalysed by glutamate synthase (NADPH) large chain: SD1155_05015; glutamate synthase (NADPH) small chain: SD1155_05020.
  L-Glutamine + 2-Oxoglutarate => L-Glutamate. 2 L-Glutamate + NADP+ <=> L-Glutamine + 2-Oxoglutarate + NADPH + H+ (R00114, EC 1.4.1.13). Catalysed by glutamate synthase (NADPH) large chain: SD1155_05015; glutamate synthase (NADPH) small chain: SD1155_05020.
  L-Glutamate => L-Glutamine. ATP + L-Glutamate + Ammonia <=> ADP + Orthophosphate + L-Glutamine (R00253, EC 6.3.1.2). Catalysed by glutamine synthetase: glnA (SD1155_08710).
  L-Glutamine => Ammonia + L-Glutamate. L-Glutamine + H2O <=> L-Glutamate + Ammonia (R00256, EC 3.5.1.2, 6.3.5.5). Catalysed by carbamoyl-phosphate synthase large subunit: SD1155_08180; carbamoyl-phosphate synthase small subunit: SD1155_08175; phosphoribosylformylglycinamidine synthase subunit PurQ / glutaminase: SD1155_07620.
  L-Glutamine => Carbamoyl phosphate. 2 ATP + L-Glutamine + HCO3- + H2O <=> 2 ADP + Orthophosphate + L-Glutamate + Carbamoyl phosphate (R00575, EC 6.3.5.5). Catalysed by carbamoyl-phosphate synthase large subunit: SD1155_08180; carbamoyl-phosphate synthase small subunit: SD1155_08175.
  2-Oxoglutaramate => 2-Oxoglutarate. 2-Oxoglutaramate + H2O <=> 2-Oxoglutarate + Ammonia (R00269, EC 3.5.1.3). Catalysed by omega-amidase: SD1155_11845.
  L-Glutamine => D-Glucosamine 6-phosphate. L-Glutamine + D-Fructose 6-phosphate <=> L-Glutamate + D-Glucosamine 6-phosphate (R00768, EC 2.6.1.16). Catalysed by glutamine---fructose-6-phosphate transaminase (isomerizing): glmS (SD1155_00465).
  L-Glutamine => 5-Phosphoribosylamine. 5-Phosphoribosylamine + Diphosphate + L-Glutamate <=> L-Glutamine + 5-Phospho-alpha-D-ribose 1-diphosphate + H2O (R01072, EC 2.4.2.14). Catalysed by amidophosphoribosyltransferase: SD1155_07630.
  (S)-1-Pyrroline-5-carboxylate <=> L-Glutamate. (S)-1-Pyrroline-5-carboxylate + NAD+ + 2 H2O <=> L-Glutamate + NADH + H+ (R00707, EC 1.2.1.88). Catalysed by 1-pyrroline-5-carboxylate dehydrogenase: pruA (SD1155_02545).
  (S)-1-Pyrroline-5-carboxylate <=> L-Glutamate. (S)-1-Pyrroline-5-carboxylate + NADP+ + 2 H2O <=> L-Glutamate + NADPH + H+ (R00708, EC 1.2.1.88). Catalysed by 1-pyrroline-5-carboxylate dehydrogenase: pruA.
  Pyruvate => L-Alanine. L-Alanine + NAD+ + H2O <=> Pyruvate + Ammonia + NADH + H+ (R00396, EC 1.4.1.1). Catalysed by alanine dehydrogenase: ald (SD1155_10555).
  2-Oxosuccinamate => Oxaloacetate. 2-Oxosuccinamate + H2O <=> Oxaloacetate + Ammonia (R00348, EC 3.5.1.3). Catalysed by omega-amidase: SD1155_11845.
  L-Asparagine => L-Aspartate. L-Asparagine + H2O <=> L-Aspartate + Ammonia (R00485, EC 3.5.1.1). Catalysed by L-asparaginase: SD1155_09505.
  L-Aspartate => N6-(1,2-Dicarboxyethyl)-AMP. GTP + IMP + L-Aspartate <=> GDP + Orthophosphate + N6-(1,2-Dicarboxyethyl)-AMP (R01135, EC 6.3.4.4). Catalysed by adenylosuccinate synthase: SD1155_04160.
  N6-(1,2-Dicarboxyethyl)-AMP => Fumarate. N6-(1,2-Dicarboxyethyl)-AMP <=> Fumarate + AMP (R01083, EC 4.3.2.2). Catalysed by adenylosuccinate lyase: SD1155_11565.
  L-Aspartate => N-Carbamoyl-L-aspartate. Carbamoyl phosphate + L-Aspartate <=> Orthophosphate + N-Carbamoyl-L-aspartate (R01397, EC 2.1.3.2). Catalysed by aspartate carbamoyltransferase catalytic subunit: SD1155_08165.
  L-Aspartate => N-(L-Arginino)succinate. ATP + L-Citrulline + L-Aspartate <=> AMP + Diphosphate + N-(L-Arginino)succinate (R01954, EC 6.3.4.5). Catalysed by argininosuccinate synthase: SD1155_07180.
  N-(L-Arginino)succinate => Fumarate. N-(L-Arginino)succinate <=> Fumarate + L-Arginine (R01086, EC 4.3.2.1). Catalysed by argininosuccinate lyase: argH (SD1155_07175).
